Organism: Elaeis guineensis
Source: MapMan bin assignment (PLAZA 5.0)

Genes assigned to this bin (1):
- p5.00_sc00121_p0026

MapMan bin: Cell cycle organisation > mitosis and meiosis > metaphase to anaphase transition > Anaphase-Promoting Complex/Cyclosome (APC/C)-dependent ubiquitination > APC/C E3 ubiquitin protein ligase complex > platform subcomplex > component APC1
Identifier: 13.3.3.1.1.1.1
Parent bin: Cell cycle organisation > mitosis and meiosis > metaphase to anaphase transition > Anaphase-Promoting Complex/Cyclosome (APC/C)-dependent ubiquitination > APC/C E3 ubiquitin protein ligase complex > platform subcomplex
